Hydrogen sulfide biosynthesis in Vreelandella nanhaiensis

Class: Sulfur metabolism. Proteins placed by automatic annotation (unreviewed entries).

Sub-pathway: sulfite from sulfate
Step 1 of 3: sulfate adenylyltransferase (EC 2.7.7.4). Genes: cysD (ELY38_17225, A0A3S0W4Q4), cysD (ELY38_14180, A0A3S0XU28), cysN (ELY38_17230, A0A433KGQ6)
  sulfate + ATP + H(+) = adenosine 5'-phosphosulfate + diphosphate [RHEA:18133]
Step 1 of 3: sulfate adenylyltransferase (EC 2.7.7.4); adenylyl-sulfate kinase (EC 2.7.1.25). Genes: cysN (ELY38_14185, A0A433KJV4)
  sulfate + ATP + H(+) = adenosine 5'-phosphosulfate + diphosphate [RHEA:18133]
  adenosine 5'-phosphosulfate + ATP = 3'-phosphoadenylyl sulfate + ADP + H(+) [RHEA:24152]
